# Amino acid metabolism > biosynthesis > pyruvate family > pyruvate-derived amino acids > acetolactate synthase complex > catalytic subunit

Organism: Cyanidioschyzon merolae
Source: MapMan bin assignment (Mercator4 X4, Ensembl Plants 39)

Genes assigned to this bin (1):
- ilvB (acetolactatate synthetase large subunit)

Identifier: 4.1.3.2.1.1
Parent bin: Amino acid metabolism > biosynthesis > pyruvate family > pyruvate-derived amino acids > acetolactate synthase complex
